Phosphatidylcholine biosynthesis in Nipponia nippon

Class: Phospholipid metabolism. Proteins placed by automatic annotation (unreviewed entries).

Sub-pathway: phosphatidylcholine from phosphocholine
Step 1 of 2: choline-phosphate cytidylyltransferase (EC 2.7.7.15). Genes: Y956_08307 (A0A091UN73), Y956_07175 (A0A091WG82)
  phosphocholine + CTP + H(+) = CDP-choline + diphosphate [RHEA:18997]

Not placed at a step:
Member. Genes: Y956_00626 (A0A091VAW4)
  1,2-di-(9Z,12Z,15Z-octadecatrienoyl)-sn-glycero-3-phosphoethanolamine + S-adenosyl-L-methionine = 1,2-di-(9Z,12Z,15Z-octadecatrienoyl)-sn-glycero-3-phospho-N-methylethanolamine + S-adenosyl-L-homocysteine + H(+) [RHEA:70751]
  1,2-di-(9Z,12Z-octadecadienoyl)-sn-glycero-3-phospho-N-methylethanolamine + S-adenosyl-L-methionine = 1,2-di-(9Z,12Z-octadecadienoyl)-sn-glycero-3-phospho-N,N-dimethylethanolamine + S-adenosyl-L-homocysteine + H(+) [RHEA:70743]
  1,2-di-(9Z-octadecenoyl)-sn-glycero-3-phospho-N,N-dimethylethanolamine + S-adenosyl-L-methionine = 1,2-di-(9Z-octadecenoyl)-sn-glycero-3-phosphocholine + S-adenosyl-L-homocysteine + H(+) [RHEA:70623]
  1,2-di-(9Z,12Z,15Z-octadecatrienoyl)-sn-glycero-3-phospho-N-methylethanolamine + S-adenosyl-L-methionine = 1,2-di-(9Z,12Z,15Z-octadecatrienoyl)-sn-glycero-3-phospho-N,N-dimethylethanolamine + S-adenosyl-L-homocysteine + H(+) [RHEA:70755]
  1-hexadecanoyl-2-(4Z,7Z,10Z,13Z,16Z,19Z-docosahexaenoyl)-sn-glycero-3-phospho-N,N-dimethylethanolamine + S-adenosyl-L-methionine = 1-hexadecanoyl-2-(4Z,7Z,10Z,13Z,16Z,19Z-docosahexaenoyl)-sn-glycero-3-phosphocholine + S-adenosyl-L-homocysteine + H(+) [RHEA:70771]
  1,2-di-(9Z,12Z-octadecadienoyl)-sn-glycero-3-phospho-N,N-dimethylethanolamine + S-adenosyl-L-methionine = 1,2-di-(9Z,12Z-octadecadienoyl)-sn-glycero-3-phosphocholine + S-adenosyl-L-homocysteine + H(+) [RHEA:70747]
  1,2-di-(9Z-octadecenoyl)-sn-glycero-3-phospho-N-methylethanolamine + S-adenosyl-L-methionine = 1,2-di-(9Z-octadecenoyl)-sn-glycero-3-phospho-N,N-dimethylethanolamine + S-adenosyl-L-homocysteine + H(+) [RHEA:46112]
  1,2-di-(9Z,12Z,15Z-octadecatrienoyl)-sn-glycero-3-phospho-N,N-dimethylethanolamine + S-adenosyl-L-methionine = 1,2-di-(9Z,12Z,15Z-octadecatrienoyl)-sn-glycero-3-phosphocholine + S-adenosyl-L-homocysteine + H(+) [RHEA:70759]
  1,2-di-(9Z-octadecenoyl)-sn-glycero-3-phosphoethanolamine + S-adenosyl-L-methionine = 1,2-di-(9Z-octadecenoyl)-sn-glycero-3-phospho-N-methylethanolamine + S-adenosyl-L-homocysteine + H(+) [RHEA:70619]
  1-hexadecanoyl-2-(4Z,7Z,10Z,13Z,16Z,19Z-docosahexaenoyl)-sn-glycero-3-phospho-N-methylethanolamine + S-adenosyl-L-methionine = 1-hexadecanoyl-2-(4Z,7Z,10Z,13Z,16Z,19Z-docosahexaenoyl)-sn-glycero-3-phospho-N,N-dimethylethanolamine + S-adenosyl-L-homocysteine + H(+) [RHEA:70767]
  1-hexadecanoyl-2-(4Z,7Z,10Z,13Z,16Z,19Z-docosahexaenoyl)-sn-glycero-3-phosphoethanolamine + S-adenosyl-L-methionine = 1-hexadecanoyl-2-(4Z,7Z,10Z,13Z,16Z,19Z-docosahexaenoyl)-sn-glycero-3-phospho-N-methylethanolamine + S-adenosyl-L-homocysteine + H(+) [RHEA:70763]
  1,2-di-(9Z,12Z-octadecadienoyl)-sn-glycero-3-phosphoethanolamine + S-adenosyl-L-methionine = 1,2-di-(9Z,12Z-octadecadienoyl)-sn-glycero-3-phospho-N-methylethanolamine + S-adenosyl-L-homocysteine + H(+) [RHEA:70739]
